# Nucleotide excision repair - Luteibacter anthropi
KEGG pathway lanh03420
Organism: Luteibacter anthropi (Prokaryotes > Bacteria > other Gammaproteobacteria > Luteibacter)
Projected from a reference pathway through KEGG orthologs, so not all of it need apply to this organism.
Class: Genetic Information Processing > Replication and repair

Genes
mfd (KR767_00365): transcription-repair coupling factor [K03723; EC 5.6.2.4]
uvrA (KR767_13205): excinuclease ABC subunit UvrA [K03701]
uvrB (KR767_01335): excinuclease ABC subunit UvrB [K03702]
uvrC (KR767_00660): excinuclease ABC subunit UvrC [K03703]
uvrD (KR767_09650): DNA helicase II [K03657; EC 5.6.2.4]
polA (KR767_09670): DNA polymerase I [K02335; EC 2.7.7.7]
ligA (KR767_18235): NAD-dependent DNA ligase LigA [K01972; EC 6.5.1.2]
